Protein neddylation in Stachybotrys chartarum IBT 7711

Class: Protein modification. Proteins placed by automatic annotation (unreviewed entries).

Other members. Genes: S7711_06636 (A0A084AKZ9)
